MapMan bin: Cell wall organisation > hemicellulose > xylan > modification and degradation > xylan O-acetyltransferase (XOAT)
Species: Ceratophyllum demersum
Database: MapMan bin assignment (PLAZA 5.0)
Identifier: 21.2.2.2.2
Parent bin: Cell wall organisation > hemicellulose > xylan > modification and degradation

Genes assigned to this bin (5):
CDE04G3542 CDE04G3790 CDE06G0158 CDE06G0713 CDE12G0567
